1-deoxy-D-xylulose 5-phosphate biosynthesis in Acidovorax delafieldii 2AN

Class: Metabolic intermediate biosynthesis. Proteins placed by automatic annotation (unreviewed entries).

Sub-pathway: 1-deoxy-D-xylulose 5-phosphate from D-glyceraldehyde 3-phosphate and pyruvate
Step 1 of 1: 1-deoxy-D-xylulose-5-phosphate synthase (EC 2.2.1.7). Genes: dxs (AcdelDRAFT_2797, C5T7B7)
  D-glyceraldehyde 3-phosphate + pyruvate + H(+) = 1-deoxy-D-xylulose 5-phosphate + CO2 [RHEA:12605]
